# Vesicle trafficking > post-Golgi trafficking > clathrin coated vesicle (CCV) machinery > AP-2 cargo adaptor complex > medium subunit mu (AP2M)

Organism: Secale cereale
Source: MapMan bin assignment (PLAZA 5.0)

Genes assigned to this bin (1):
- GWHGASIY032534

Identifier: 22.3.1.3.3
Parent bin: Vesicle trafficking > post-Golgi trafficking > clathrin coated vesicle (CCV) machinery > AP-2 cargo adaptor complex
